1-deoxy-D-xylulose 5-phosphate biosynthesis in Paenalicyclobacillus ferrooxydans

Class: Metabolic intermediate biosynthesis. Proteins placed by automatic annotation (unreviewed entries).

Sub-pathway: 1-deoxy-D-xylulose 5-phosphate from D-glyceraldehyde 3-phosphate and pyruvate
Step 1 of 1: 1-deoxy-D-xylulose-5-phosphate synthase (EC 2.2.1.7). Genes: dxs (AN477_13565, A0A0P9CCK1)
  D-glyceraldehyde 3-phosphate + pyruvate + H(+) = 1-deoxy-D-xylulose 5-phosphate + CO2 [RHEA:12605]
